ADP-L-glycero-beta-D-manno-heptose biosynthesis in Xenorhabdus bovienii str. kraussei Quebec

Class: Nucleotide-sugar biosynthesis. Proteins placed by automatic annotation (unreviewed entries).

Sub-pathway: ADP-L-glycero-beta-D-manno-heptose from D-glycero-beta-D-manno-heptose 7-phosphate
Step 1 of 4: D-glycero-beta-D-manno-heptose-7-phosphate kinase (EC 2.7.1.167); D-glycero-beta-D-manno-heptose 1-phosphate adenylyltransferase (EC 2.7.7.70). Genes: rfaE (XBKQ1_2560013, A0A077PHY6)
  D-glycero-beta-D-manno-heptose 7-phosphate + ATP = D-glycero-beta-D-manno-heptose 1,7-bisphosphate + ADP + H(+) [RHEA:27473]
  D-glycero-beta-D-manno-heptose 1-phosphate + ATP + H(+) = ADP-D-glycero-beta-D-manno-heptose + diphosphate [RHEA:27465]
Step 4 of 4: ADP-glyceromanno-heptose 6-epimerase (EC 5.1.3.20). Genes: rfaD (XBKQ1_2880030, A0A077P973)
  ADP-D-glycero-beta-D-manno-heptose = ADP-L-glycero-beta-D-manno-heptose [RHEA:17577]
